Retinol metabolism - Leptonychotes weddellii (Weddell seal)
KEGG pathway lww00830
Organism: Leptonychotes weddellii (Weddell seal) (Eukaryotes > Animals > Mammals > Carnivora)
Genes are placed on KEGG's reference pathway by orthology. The organism may not use every step.
Class: Metabolism > Metabolism of cofactors and vitamins

Reactions
- Retinal => Retinoate. Retinal + NAD+ + H2O <=> Retinoate + NADH + H+ (R02123, EC 1.2.1.36). Catalysed by retinal dehydrogenase: ALDH1A2 (102745906), ALDH1A3 (102747407), ALDH1A1 (102749391).
- Retinoate => all-trans-Retinoyl-beta-glucuronide. Retinoate + UDP-glucuronate <=> all-trans-Retinoyl-beta-glucuronide + UDP (R02902, EC 2.4.1.17). Catalysed by glucuronosyltransferase: UGT2B4 (102726154), UGT2A2 (102726664), 102728008, 102743236, 102743548.
- Retinoate => all-trans-18-Hydroxyretinoic acid. Retinoate + [Reduced NADPH---hemoprotein reductase] + Oxygen <=> all-trans-18-Hydroxyretinoic acid + [Oxidized NADPH---hemoprotein reductase] + H2O (R08390, EC 1.14.14.1, 1.14.14.-). Catalysed by cytochrome P450 family 1 subfamily A1: CYP1A1 (102739666); cytochrome P450 family 2 subfamily A: 102726031, 102745206; cytochrome P450 family 2 subfamily C: 102741683, 102742186; cytochrome P450 family 3 subfamily A: 102725583, 102745213; long-chain fatty acid omega-monooxygenase: 102736045; cytochrome P450 family 26 subfamily A: CYP26A1 (102738383); cytochrome P450 family 26 subfamily C: CYP26C1 (102736055).
- Retinoate => all-trans-5,6-Epoxyretinoic acid. Retinoate + NADPH + H+ + Oxygen <=> all-trans-5,6-Epoxyretinoic acid + NADP+ + H2O (R08391, EC 1.14.14.1). Catalysed by cytochrome P450 family 2 subfamily A: 102726031, 102745206; cytochrome P450 family 2 subfamily S1: 102746929; cytochrome P450 family 3 subfamily A: 102725583, 102745213.
- Retinoate => all-trans-4-Hydroxyretinoic acid. Retinoate + [Reduced NADPH---hemoprotein reductase] + Oxygen <=> all-trans-4-Hydroxyretinoic acid + [Oxidized NADPH---hemoprotein reductase] + H2O (R08392, EC 1.14.14.1, 1.14.14.-). Catalysed by cytochrome P450 family 1 subfamily A1: CYP1A1; cytochrome P450 family 1 subfamily A2: 102742108; cytochrome P450 family 2 subfamily A: 102726031, 102745206; cytochrome P450 family 2 subfamily C: 102741683, 102742186; cytochrome P450 family 2 subfamily S1: 102746929; cytochrome P450 family 2 subfamily W1: CYP2W1 (102742596); cytochrome P450 family 3 subfamily A: 102725583, 102745213; cytochrome P450 family 26 subfamily A: CYP26A1; cytochrome P450 family 26 subfamily C: CYP26C1.
- Retinal => Retinoate. Retinal + Oxygen + H2O <=> Retinoate + Hydrogen peroxide (R02125, EC 1.2.3.1). Catalysed by aldehyde oxidase: 102743641, 102743959, 102744773.
- 11-cis-Retinal <=> 11-cis-Retinol. 11-cis-Retinol + NAD+ <=> 11-cis-Retinal + NADH + H+ (R03048, EC 1.1.1.315, 1.1.1.-). Catalysed by 11-cis-retinol dehydrogenase / 3alpha-hydroxysteroid dehydrogenase: RDH5 (102728379); retinol dehydrogenase 10: RDH10 (102730756).
- 11-cis-Retinol => 11-cis-Retinyl palmitate. Palmitoyl-CoA + 11-cis-Retinol <=> CoA + 11-cis-Retinyl palmitate (R08381, EC 2.3.1.76). Catalysed by diacylglycerol O-acyltransferase 1: DGAT1 (102741832).
- 11-cis-Retinol => 11-cis-Retinyl palmitate. Palmitoylphosphatidylcholine + 11-cis-Retinol <=> 11-cis-Retinyl palmitate + 2-Acyl-sn-glycero-3-phosphocholine (R08389, EC 2.3.1.135). Catalysed by phosphatidylcholine-retinol O-acyltransferase: LRAT (102740430).
- 11-cis-Retinal <=> 11-cis-Retinol. 11-cis-Retinol + NADP+ <=> 11-cis-Retinal + NADPH + H+ (R08380, EC 1.1.1.-). Catalysed by retinol dehydrogenase 10: RDH10; retinol dehydrogenase 11: RDH11 (102734252).
- 9-cis-Retinol <=> 9-cis-Retinal. 9-cis-Retinol + NAD+ <=> 9-cis-Retinal + NADH + H+ (R08382, EC 1.1.1.315). Catalysed by 11-cis-retinol dehydrogenase / 3alpha-hydroxysteroid dehydrogenase: RDH5.
- 9-cis-Retinal => 9-cis-Retinoic acid. 9-cis-Retinal + Oxygen + H2O <=> 9-cis-Retinoic acid + Hydrogen peroxide (R08384, EC 1.2.3.1). Catalysed by aldehyde oxidase: 102743641, 102743959, 102744773.
- 9-cis-Retinal => 9-cis-Retinoic acid. 9-cis-Retinal + NAD+ + H2O <=> 9-cis-Retinoic acid + NADH + H+ (R08385, EC 1.2.1.36). Catalysed by retinal dehydrogenase: ALDH1A2, ALDH1A3, ALDH1A1.
- 9-cis-Retinol <=> 9-cis-Retinal. 9-cis-Retinol + NADP+ <=> 9-cis-Retinal + NADPH + H+ (R08383, EC 1.1.1.-). Catalysed by dehydrogenase/reductase SDR family member 4: 102749349; retinol dehydrogenase 11: RDH11; retinol dehydrogenase 12: RDH12 (102735786).
- Retinol <=> Retinal. Retinol + NAD+ <=> Retinal + NADH + H+ (R02124, EC 1.1.1.1, 1.1.1.105). Catalysed by S-(hydroxymethyl)glutathione dehydrogenase / alcohol dehydrogenase: ADH5 (102728452); retinol dehydrogenase / 3alpha-hydroxysteroid dehydrogenase: DHRS9 (102735966); retinol dehydrogenase 16: 102746404; 17beta-estradiol 17-dehydrogenase / all-trans-retinol dehydrogenase (NAD+) / 3alpha(17beta)-hydroxysteroid dehydrogenase (NAD+): HSD17B6 (102743313); alcohol dehydrogenase 1/7: 102729066; alcohol dehydrogenase 6: 102729666; alcohol dehydrogenase 4: ADH4 (102728760); all-trans-retinol dehydrogenase (NAD+): SDR16C5 (102748884); dehydrogenase/reductase SDR family member 7C: DHRS7C (102744784).
- Retinol => Retinyl ester. Acyl-CoA + Retinol <=> CoA + Retinyl ester (R02366, EC 2.3.1.76). Catalysed by diacylglycerol O-acyltransferase 1: DGAT1; diacylglycerol O-acyltransferase 2-like protein 4: AWAT2 (102750497).
- Retinyl ester => Retinol. Retinyl palmitate + H2O <=> Retinol + Hexadecanoic acid (R02368, EC 3.1.1.-). Catalysed by patatin-like phospholipase domain-containing protein 4: 102736959, PNPLA4 (102744594).
- Retinol <=> Retinyl palmitate. Palmitoyl-CoA + Retinol <=> CoA + Retinyl palmitate (R02367, EC 2.3.1.76). Catalysed by diacylglycerol O-acyltransferase 1: DGAT1; diacylglycerol O-acyltransferase 2-like protein 4: AWAT2.
- Retinol => all-trans-13,14-Dihydroretinol. all-trans-13,14-Dihydroretinol + Acceptor <=> Retinol + Reduced acceptor (R07163, EC 1.3.99.23). Catalysed by all-trans-retinol 13,14-reductase: RETSAT (102747971).
- Retinol <=> Retinal. Retinol + NADP+ <=> Retinal + NADPH + H+ (R08379, EC 1.1.1.300, 1.1.1.-). Catalysed by short-chain dehydrogenase/reductase 3: DHRS3 (102731138); dehydrogenase/reductase SDR family member 4: 102749349; retinol dehydrogenase 8: RDH8 (102744781); retinol dehydrogenase 10: RDH10; retinol dehydrogenase 11: RDH11; retinol dehydrogenase 12: RDH12; retinol dehydrogenase 13: RDH13 (102747985).
- Retinol => Retinyl ester. Phosphatidylcholine + Retinol <=> 2-Acyl-sn-glycero-3-phosphocholine + Retinyl ester (R08387, EC 2.3.1.135). Catalysed by phosphatidylcholine-retinol O-acyltransferase: LRAT.
- Retinyl ester => 11-cis-Retinol. Retinyl ester + H2O <=> 11-cis-Retinol + Fatty acid (R08388, EC 3.1.1.64). Catalysed by retinoid isomerohydrolase / lutein isomerase: RPE65 (102743168).
- Retinol => all-trans-3,4-Didehydroretinol. Retinol + 2 Reduced adrenal ferredoxin + 2 H+ + Oxygen <=> all-trans-3,4-Didehydroretinol + 2 Oxidized adrenal ferredoxin + 2 H2O (R11952, EC 1.14.19.53). Catalysed by all-trans-retinol 3,4-desaturase: CYP27C1 (102738439).
